L-phenylalanine biosynthesis in Lentzea xinjiangensis

Class: Amino-acid biosynthesis. Proteins placed by automatic annotation (unreviewed entries).

Sub-pathway: phenylpyruvate from prephenate
Step 1 of 1: prephenate dehydratase (EC 4.2.1.51). Genes: SAMN05216188_10160 (A0A1H8ZJT7)
  prephenate + H(+) = 3-phenylpyruvate + CO2 + H2O [RHEA:21648]
